Organism: Pseudomonas cavernae. Proteins placed by automatic annotation (unreviewed entries).

Other members. Genes: D3880_10690 (A0A385Z188)

Pathway: nitrate reduction (assimilation) (nitrogen metabolism) in Pseudomonas cavernae.
